Organism: Acinetobacter silvestris. Proteins placed by automatic annotation (unreviewed entries).

Sub-pathway: CoA from (R)-pantothenate
Step 1 of 5: pantothenate kinase (EC 2.7.1.33). Genes: coaX (B9T28_11415, A0A1Y3CCM7)
  (R)-pantothenate + ATP = (R)-4'-phosphopantothenate + ADP + H(+) [RHEA:16373]
Step 3 of 5: phosphopantothenoylcysteine decarboxylase (EC 4.1.1.36); phosphopantothenate--cysteine ligase (CTP) (EC 6.3.2.5). Genes: coaBC (B9T28_10730, A0A1Y3CFH3)
  N-[(R)-4-phosphopantothenoyl]-L-cysteine + H(+) = (R)-4'-phosphopantetheine + CO2 [RHEA:16793]
  (R)-4'-phosphopantothenate + L-cysteine + CTP = N-[(R)-4-phosphopantothenoyl]-L-cysteine + CMP + diphosphate + H(+) [RHEA:19397]
Step 4 of 5: pantetheine-phosphate adenylyltransferase (EC 2.7.7.3). Genes: coaD (B9T28_05650, A0A1Y3CJE4)
  (R)-4'-phosphopantetheine + ATP + H(+) = 3'-dephospho-CoA + diphosphate [RHEA:19801]
Step 5 of 5: dephospho-CoA kinase (EC 2.7.1.24). Genes: coaE (B9T28_00580, A0A1Y3CJ78)
  3'-dephospho-CoA + ATP = ADP + CoA + H(+) [RHEA:18245]

Pathway: coenzyme A biosynthesis (cofactor biosynthesis) in Acinetobacter silvestris.
